Lysine biosynthesis in Bergeyella cardium
Subsystem of 1585976.5 (emmamglass/ProbioticsAndWomensHealth), a genome-scale metabolic model of Bergeyella cardium. It holds 9 reactions and 9 genes.
The model file names no subsystems; reactions are grouped by the subsystem or pathway that their identifiers have in BiGG, VMH, KEGG or MetaCyc, so a group may be only a fragment of its pathway.
Gene identifiers with a prefix, such as bcad:DBX24_07720, appear to be sequence matches in KEGG and can belong to other species.

reaction | equation | compartment | EC | gene rule | PMID
Succinyl-Coa:2,3,4,5-Tetrahydropyridine-2,6-Dicarboxylate N-Succinyltransferase | Succinyl-CoA + tetrahydrodipicolinate + H2O <=> N-Succinyl-L-2-amino-6-oxopimelate + CoA | cytosol | 2.3.1.117 | bcad:DBX24_07720 | -
N-Succinyl-L-2,6-Diaminoheptanedioate:2-Oxoglutarate Amino-Transferase | N-Succinyl-L-2,6-diaminopimelate + 2-Oxoglutarate <=> L-Glutamate + N-Succinyl-L-2-amino-6-oxopimelate | cytosol | 2.6.1.17 | bcad:DBX24_03515 | -
N-Succinyl-LL-2,6-diaminoheptanedioate amidohydrolase | N-Succinyl-L-2,6-diaminopimelate + H2O <=> LL-2,6-Diaminopimelate + Succinate | cytosol | 3.5.1.18 | sgo:SGO_0459 | -
DAPE | LL-2,6-Diaminopimelate <=> meso-2,6-Diaminopimelate | cytosol | 5.1.1.7 | bcad:DBX24_06895 | -
Udp-N-Acetylmuramoyl-L-Alanyl-D-Glutamate:(L)-Meso-2,6-Diaminoheptanedioate Gamma-Ligase (Adp-Forming) | meso-2,6-Diaminopimelate + UDP-N-acetylmuramoyl-L-alanyl-D-glutamate + ATP => UDP-N-acetylmuramoyl-L-alanyl-D-gamma-glutamyl-meso-2-6-diaminopimelate + ADP + Phosphate + H+ | cytosol | 6.3.2.13 | bcad:DBX24_03245 | -
UDP-N-acetylmuramoyl-L-alanyl-D-glutamyl-meso-2,6-diaminopimeloyl-D-alanyl-D-alanine synthetase | Ala-Ala + UDP-N-acetylmuramoyl-L-alanyl-D-gamma-glutamyl-meso-2-6-diaminopimelate + ATP <=> UDP-N-acetylmuramoyl-L-alanyl-D-glutamyl-6-carboxy-L-lysyl-D-alanyl- D-alanine + ADP + Phosphate + H+ | cytosol | 6.3.2.10, 6.3.2.15 | bcad:DBX24_07100 or net:Neut_0907 or dsf:UWK_01734 | -
Meso-2,6-Diaminoheptanedioate Carboxy-Lyase (L-Lysine-Forming) | meso-2,6-Diaminopimelate + H+ => CO2 + L-Lysine | cytosol | 4.1.1.20 | - | -
(S)-2,3,4,5-tetrahydropyridine-2,6-dicarboxylate:NAD(P)+ oxidoreductase | NAD + tetrahydrodipicolinate <=> Dihydrodipicolinate + NADH + H+ | cytosol | 1.3.1.26 | bcad:DBX24_09005 | -
(S)-2,3,4,5-tetrahydropyridine-2,6-dicarboxylate:NAD(P)+ oxidoreductase | NADP + tetrahydrodipicolinate <=> NADPH + H+ + Dihydrodipicolinate | cytosol | 1.3.1.26 | bcad:DBX24_09005 | -